One subsystem of 2153354.10 (emmamglass/ProbioticsAndWomensHealth), a genome-scale metabolic model of Klebsiella huaxiensis: 3 reactions and 4 genes.
The model file names no subsystems; reactions are grouped by the subsystem or pathway that their identifiers have in BiGG, VMH, KEGG or MetaCyc, so a group may be only a fragment of its pathway.
The model names genes by KEGG entries, such as pbor:BSF38_04413. These are probably homologs, not this organism's own genes.

1. ATP:lipoate adenylyltransferase, EC 2.7.7.63
   (R)-Lipoic acid + ATP → PPi + Lipoyl-AMP  (cytosol)
   Genes: pbor:BSF38_04413 or ece:Z5988 or klw:DA718_24475

2. rxn07585, EC 2.7.7.63
   Lipoyl-AMP + Apoprotein ⇌ Protein N6-(lipoyl)lysine + AMP + 2 H+  (cytosol)
   Genes: pbor:BSF38_04413 or ece:Z5988 or klw:DA718_24475

3. octanoyl-[acp]:protein N6-octanoyltransferase, EC 2.3.1.181
   Apoprotein + Octanoyl-ACP ⇌ Protein N6-(octanoyl)lysine + H+ + ACP  (cytosol)
   Genes: klw:DA718_20120

Genes: pbor:BSF38_04413, ece:Z5988, klw:DA718_24475, klw:DA718_20120

Subsystem: Lipoic acid metabolism